Glycolysis in Salipaludibacillus neizhouensis

Class: Carbohydrate degradation. Proteins placed by automatic annotation (unreviewed entries).

Sub-pathway: D-glyceraldehyde 3-phosphate and glycerone phosphate from D-glucose
Step 2 of 4: glucose-6-phosphate isomerase (EC 5.3.1.9). Genes: pgi (CR203_23170, A0A3A9K3W2)
  alpha-D-glucose 6-phosphate = beta-D-fructose 6-phosphate [RHEA:11816]
Step 3 of 4: 6-phosphofructokinase (EC 2.7.1.11). Genes: CR203_14295 (A0A3A9K538), pfkA (CR203_08220, A0A3A9K6D3), pfkA (CR203_09025, A0A3A9KCX8), pfkA (CR203_12765, A0A3A9KPT6)
  beta-D-fructose 6-phosphate + ATP = beta-D-fructose 1,6-bisphosphate + ADP + H(+) [RHEA:16109]
Step 4 of 4: fructose-bisphosphate aldolase (EC 4.1.2.13). Genes: fda (CR203_20955, A0A3A9JY62)
  beta-D-fructose 1,6-bisphosphate = D-glyceraldehyde 3-phosphate + dihydroxyacetone phosphate [RHEA:14729]

Sub-pathway: D-glyceraldehyde 3-phosphate from glycerone phosphate
Step 1 of 1: triose-phosphate isomerase (EC 5.3.1.1). Genes: tpiA (CR203_08075, A0A3A9K5T9), CR203_14270 (A0A3A9KA66)
  D-glyceraldehyde 3-phosphate = dihydroxyacetone phosphate [RHEA:18585]

Sub-pathway: pyruvate from D-glyceraldehyde 3-phosphate
Step 2 of 5: phosphoglycerate kinase (EC 2.7.2.3). Genes: pgk (CR203_08070, A0A3A9KFM5)
  (2R)-3-phosphoglycerate + ATP = (2R)-3-phospho-glyceroyl phosphate + ADP [RHEA:14801]
Step 3 of 5: phosphoglycerate mutase (2,3-diphosphoglycerate-dependent) (EC 5.4.2.11); phosphoglycerate mutase (2,3-diphosphoglycerate-independent) (EC 5.4.2.12). Genes: gpmI (CR203_08080, A0A3A9KKT8)
  (2R)-2-phosphoglycerate = (2R)-3-phosphoglycerate [RHEA:15901]
Step 4 of 5: phosphopyruvate hydratase (EC 4.2.1.11). Genes: eno (CR203_08085, A0A3A9KUZ0)
  (2R)-2-phosphoglycerate = phosphoenolpyruvate + H2O [RHEA:10164]
Step 5 of 5: pyruvate kinase (EC 2.7.1.40). Genes: pyk (CR203_12760, A0A3A9KGI7)
  pyruvate + ATP = phosphoenolpyruvate + ADP + H(+) [RHEA:18157]
